Organism: Candidatus Planktophila lacus, genome GCF_002287925.1 (Actinomycetota); 9 of 12 orthologous groups of one pathway present.

- MetL1, Aspartate kinase (COG0527; EC 2.7.2.4): A1s21148_RS06930 (WP_095671679.1, 423 aa)
  L-aspartate + ATP = 4-phospho-L-aspartate + ADP
- Asd, Aspartate-semialdehyde dehydrogenase (COG0136; EC 1.2.1.11): A1s21148_RS06925 (WP_095671678.1, 364 aa)
  L-aspartate 4-semialdehyde + phosphate + NADP(+) = 4-phospho-L-aspartate + NADPH + H(+)
- DapA, 4-hydroxy-tetrahydrodipicolinate synthase (COG0329; EC 4.3.3.7): A1s21148_RS04600 (WP_095671276.1, 295 aa)
  L-aspartate 4-semialdehyde + pyruvate = (2S,4S)-4-hydroxy-2,3,4,5-tetrahydrodipicolinate + H2O + H(+)
- DapB, 4-hydroxy-tetrahydrodipicolinate reductase (COG0289; EC 1.17.1.8): A1s21148_RS04625 (WP_095671280.1, 245 aa)
  (1) (S)-2,3,4,5-tetrahydrodipicolinate + NAD(+) + H2O = (2S,4S)-4-hydroxy-2,3,4,5-tetrahydrodipicolinate + NADH + H(+). (2) (S)-2,3,4,5-tetrahydrodipicolinate + NADP(+) + H2O = (2S,4S)-4-hydroxy-2,3,4,5-tetrahydrodipicolinate + NADPH + H(+)
- DapD, Tetrahydrodipicolinate N-succinyltransferase (COG2171; EC 2.3.1.117): A1s21148_RS05555 (WP_095671440.1, 311 aa)
  (S)-2,3,4,5-tetrahydrodipicolinate + succinyl-CoA + H2O = (S)-2-succinylamino-6-oxoheptanedioate + CoA
- DapF, Diaminopimelate epimerase (COG0253; EC 5.1.1.7): A1s21148_RS04355 (WP_095671828.1, 270 aa)
  (2S,6S)-2,6-diaminopimelate = meso-2,6-diaminopimelate
- LysA, Diaminopimelate decarboxylase (COG0019; EC 4.1.1.20): A1s21148_RS01380 (WP_095670712.1, 438 aa)
  meso-2,6-diaminopimelate + H(+) = L-lysine + CO2
- ARO8, 2-aminoadipate aminotransferase (COG1167; EC 2.6.1.39): A1s21148_RS07410 (WP_095671763.1, 419 aa)
  L-2-aminoadipate + 2-oxoglutarate = 2-oxoadipate + L-glutamate
- Saccharopine reductase, EC 1.5.1.10 (COG1748): A1s21148_RS00690 (WP_095670587.1, 413 aa)
Not found in this genome: AbgB (COG1473), LysX (COG0189), Lys2b (COG3320)

Pathway or system: Lysine biosynthesis.
